Organism: Homo sapiens
Evidence: text mining, prediction, high-throughput screens or automatic expansion of pathway diagrams; not curated as such by hand

Text-mined or predicted regulation:
- Transcription factors without a cited paper, each regulates transcription of [this gene product]: BACH1, MBD2, ZNF639 [ReMap, DoRothEA confidence D]; CTCF, EGR1, TFAP2C [PAZAR, DoRothEA confidence D]; SP2 [ENCODE-proximal]

Intercellular roles and location: intracellular

Target: GLI4
Identifier: P10075
Protein name: Zinc finger protein GLI4